Pyrimidine catabolism in Klebsiella michiganensis 10 5250
Subsystem of AGORA2 Klebsiella michiganensis 10 5250, a genome-scale metabolic model of Klebsiella michiganensis 10 5250, version 2.01. It holds 14 reactions and 12 genes.
Reactions are grouped by the subsystem they have in other AGORA2 strains.

- 3-Ureidoisobutyrate + H2O + 2 H+ → D-3-Amino-isobutanoate + CO2 + Ammonium in the cytoplasm. Beta-Ureidopropionase (D-3-Amino-Isobutanoate Forming), encoded by Klebsiella_michiganensis_10_5250__.RAST.CDS.4838 or Klebsiella_michiganensis_10_5250__.RAST.CDS.4909. MetaNetX MNXR96346.
- cytosine + H2O + H+ → Ammonium + uracil in the cytoplasm. Cytosine Deaminase (EC 3.5.4.1), encoded by Klebsiella_michiganensis_10_5250__.RAST.CDS.4967 or Klebsiella_michiganensis_10_5250__.RAST.CDS.491 or Klebsiella_michiganensis_10_5250__.RAST.CDS.2976. Rhea 20608; KEGG R00974; MetaNetX MNXR96927.
- phosphate + Uridine ⇌ alpha-D-Ribose 1-phosphate + uracil in the cytoplasm. Pyrimidine-Nucleoside Phosphorylase (Uracil) (EC 2.4.2.2, 2.4.2.3), encoded by Klebsiella_michiganensis_10_5250__.RAST.CDS.3625. Rhea 24391; KEGG R01876; MetaNetX MNXR103377.
- dUTP + H2O → dUMP + H+ + Diphosphate in the cytoplasm. DUTP Diphosphatase (EC 3.6.1.-, 3.6.1.23, 3.6.1.9), encoded by Klebsiella_michiganensis_10_5250__.RAST.CDS.3258. Rhea 10251; KEGG R02100; MetaNetX MNXR97822.
- dUMP + H2O → Deoxyuridine + phosphate in the cytoplasm. 5-Nucleotidase (dUMP) (EC 3.1.3.5, 3.1.3.89), encoded by Klebsiella_michiganensis_10_5250__.RAST.CDS.4772 or Klebsiella_michiganensis_10_5250__.RAST.CDS.2274 or Klebsiella_michiganensis_10_5250__.RAST.CDS.4042. Rhea 29358; KEGG R02102; MetaNetX MNXR102028.
- 5-Methylcytosine + H2O + H+ → Ammonium + Thymine in the cytoplasm. 5-Methylcytosine aminohydrolase (EC 3.5.4.1), encoded by Klebsiella_michiganensis_10_5250__.RAST.CDS.4967 or Klebsiella_michiganensis_10_5250__.RAST.CDS.491 or Klebsiella_michiganensis_10_5250__.RAST.CDS.2976. MetaNetX MNXR83288.
- phosphate + Thymidine ⇌ 2-Deoxy-D-ribose 1-phosphate + Thymine in the cytoplasm. Thymidine Phosphorylase (EC 2.4.2.2, 2.4.2.4), encoded by Klebsiella_michiganensis_10_5250__.RAST.CDS.4176. KEGG R01570; MetaNetX MNXR104887.
- H2O + UMP → phosphate + Uridine in the cytoplasm. 5-Nucleotidase (UMP) (EC 3.1.3.5), encoded by Klebsiella_michiganensis_10_5250__.RAST.CDS.4772. Rhea 29362; KEGG R00963; MetaNetX MNXR102032.
- dCMP + H2O → Deoxycytidine + phosphate in the cytoplasm. 5-Nucleotidase (dCMP) (EC 3.1.3.5, 3.1.3.89), encoded by Klebsiella_michiganensis_10_5250__.RAST.CDS.4772. Rhea 29366; KEGG R01664; MetaNetX MNXR102033.
- Deoxycytidine + H2O + H+ → Deoxyuridine + Ammonium in the cytoplasm. Deoxycytidine Deaminase (EC 3.5.4.5), encoded by Klebsiella_michiganensis_10_5250__.RAST.CDS.1641. Rhea 13436; KEGG R02485; MetaNetX MNXR97207.
- CMP + H2O → Cytidine + phosphate in the cytoplasm. 5-Nucleotidase (CMP) (EC 3.1.3.5, 3.1.3.91), encoded by Klebsiella_michiganensis_10_5250__.RAST.CDS.4772. Rhea 29370; KEGG R00511; MetaNetX MNXR102034.
- Cytidine + H2O + H+ → Ammonium + Uridine in the cytoplasm. Cytidine Deaminase (EC 3.5.4.5), encoded by Klebsiella_michiganensis_10_5250__.RAST.CDS.1641. Rhea 16072; KEGG R01878; MetaNetX MNXR97039.
- dTMP + H2O → phosphate + Thymidine in the cytoplasm. 5-Nucleotidase (dTMP) (EC 3.1.3.35, 3.1.3.5, 3.1.3.89), encoded by Klebsiella_michiganensis_10_5250__.RAST.CDS.4772. Rhea 11083; KEGG R01569; MetaNetX MNXR102035.
- N-carbamoyl-beta-alaninate + H2O + 2 H+ → beta-alanine + CO2 + Ammonium in the cytoplasm. B-Ureidopropionase (EC 3.5.1.6), encoded by Klebsiella_michiganensis_10_5250__.RAST.CDS.4838 or Klebsiella_michiganensis_10_5250__.RAST.CDS.4909. KEGG R00905; MetaNetX MNXR96347.

Genes: Klebsiella_michiganensis_10_5250__.RAST.CDS.4838, Klebsiella_michiganensis_10_5250__.RAST.CDS.4909, Klebsiella_michiganensis_10_5250__.RAST.CDS.4967, Klebsiella_michiganensis_10_5250__.RAST.CDS.491, Klebsiella_michiganensis_10_5250__.RAST.CDS.2976, Klebsiella_michiganensis_10_5250__.RAST.CDS.1641, Klebsiella_michiganensis_10_5250__.RAST.CDS.3258, Klebsiella_michiganensis_10_5250__.RAST.CDS.4772, Klebsiella_michiganensis_10_5250__.RAST.CDS.2274, Klebsiella_michiganensis_10_5250__.RAST.CDS.4042, Klebsiella_michiganensis_10_5250__.RAST.CDS.3625, Klebsiella_michiganensis_10_5250__.RAST.CDS.4176